L-cysteine biosynthesis in Salinispira pacifica

Class: Amino-acid biosynthesis. Proteins placed by automatic annotation (unreviewed entries).

Sub-pathway: L-cysteine from L-serine
Step 2 of 2: cysteine synthase (EC 2.5.1.47). Genes: L21SP2_2233 (V5WJ77)
  O-acetyl-L-serine + hydrogen sulfide = L-cysteine + acetate [RHEA:14829]
